Tyrosine metabolism in Streptomyces collinus Tu 365
Subsystem of EMBL GEMs Streptomyces collinus Tu 365, a genome-scale metabolic model of Streptomyces collinus Tu 365. It holds 5 reactions and 4 genes.
The model file names no subsystems; reactions are grouped by the subsystem or pathway that their identifiers have in BiGG, VMH, KEGG or MetaCyc, so a group may be only a fragment of its pathway.

- 3-(4-Hydroxyphenyl)pyruvate + O2 → CO2 + Homogentisate in the cytosol. 4 Hydroxyphenylpyruvateoxygen oxidoreductase (EC 1.13.11.27), encoded by WP_020940349.1.
- O2 + Homogentisate → H+ + 4 Maleylacetoacetate in the cytosol. Homogentisateoxygen 1 2 oxidoreductase  decyclizing (EC 1.13.11.5), encoded by WP_020939081.1.
- 4 Maleylacetoacetate → 4 Fumarylacetoacetate in the cytosol. Maleylacetoacetate isomerase (EC 5.2.1.2), no gene assigned.
- H2O + 4 Fumarylacetoacetate → Acetoacetate + Fumarate + H+ in the cytosol. Fumarylacetoacetase (EC 3.7.1.2), encoded by WP_020941579.1.
- 2-Hydroxyhepta-2-4-dienedioate ⇌ 2-Oxohept-3-ene-1,7-dioate in the cytosol. 2-hydroxyhepta-2,4-diene-1,7-dioate isomerase, encoded by WP_020940290.1.

Genes: WP_020940349.1, WP_020941579.1, WP_020939081.1, WP_020940290.1